XMP biosynthesis via salvage pathway in Rhizobium grahamii

Class: Purine metabolism. Proteins placed by automatic annotation (unreviewed entries).

Sub-pathway: XMP from xanthine
Step 1 of 1: xanthine phosphoribosyltransferase (EC 2.4.2.22); hypoxanthine phosphoribosyltransferase (EC 2.4.2.8). Genes: gpt (FZ934_05305, A0A5Q0C7K5)
  XMP + diphosphate = xanthine + 5-phospho-alpha-D-ribose 1-diphosphate [RHEA:10800]
  GMP + diphosphate = guanine + 5-phospho-alpha-D-ribose 1-diphosphate [RHEA:25424]
  IMP + diphosphate = hypoxanthine + 5-phospho-alpha-D-ribose 1-diphosphate [RHEA:17973]
